PI5P Regulates TP53 Acetylation

Organism: Caenorhabditis elegans
Source: Reactome R-CEL-6811555

Inferred computationally, by protein orthology, from the curated human pathway; names of forms and residue numbers follow that pathway's proteins.

Part of: Regulation of TP53 Activity through Acetylation

PMID: 10698683, 17940011, 16949365, 20583997, 12859901

Steps, following the curated links (steps without a link are placed after those that make their inputs):

Reaction 1: TMEM55B translocates to the nucleus
Inputs: pipp-4P [late endosome membrane]
Outputs: pipp-4P [nucleoplasm]
PMID: 17940011
Followed by: step 2

Reaction 2: PI(4,5)P2 is dephosphorylated to PI5P by TMEM55B in the nucleus
Inputs: PI(4,5)P2 + H2O
Outputs: PI5P + Pi
Takes place in: nucleoplasm
Catalyst: pipp-4P, phosphatidylinositol-4,5-bisphosphate 4-phosphatase activity (EC 3.1.3.78)
Where:
  PI(4,5)P2 = 1-phosphatidyl-1D-myo-inositol 4,5-bisphosphate(5-)
  PI5P = 1-phosphatidyl-1D-myo-inositol 5-phosphate(3-)
PMID: 19846310, 17940011, 9843587

Reaction 3: PI5P is phosphorylated to PI(4,5)P2 by PIP4K2 dimers in the nucleus
Inputs: PI5P + ATP
Outputs: ADP + PI(4,5)P2
Takes place in: nucleoplasm
Catalyst: PIP4K2 dimers, 1-phosphatidylinositol-5-phosphate 4-kinase activity (EC 2.7.1.149)
Where:
  PIP4K2 dimers = any of PIP4K2B:PIP4K2B, PIP4K2A:PIP4K2B, PIP4K2A:PIP4K2A, PIP4K2B:PIP4K2C, PIP4K2A:PIP4K2C, PIP4K2C:PIP4K2C
  PIP4K2B:PIP4K2B = complex of 2 ppk-2
  PIP4K2A:PIP4K2B = complex of ppk-2, ppk-2
  PIP4K2A:PIP4K2A = complex of 2 ppk-2
  PIP4K2B:PIP4K2C = complex of ppk-2, ppk-2
  PIP4K2A:PIP4K2C = complex of ppk-2, ppk-2
  PIP4K2C:PIP4K2C = complex of 2 ppk-2
PMID: 10698683, 16949365, 20583997

Reaction 4: MAP2K6 phosphorylates PIP4K2B
Inputs: ATP + PIP4K2B dimers
Outputs: ADP + p-S326-PIP4K2B dimers
Takes place in: nucleoplasm
Catalyst: p-S207,T211-MAP2K6 (mek-1), protein serine/threonine kinase activity (EC 2.7.11.-)
Where:
  PIP4K2B dimers = any of PIP4K2B:PIP4K2B, PIP4K2A:PIP4K2B, PIP4K2B:PIP4K2C
  p-S326-PIP4K2B dimers = any of PIP4K2A:p-S326-PIP4K2B, p-S326-PIP4K2B:p-S326-PIP4K2B, p-S326-PIP4K2B:PIP4K2C
  PIP4K2A:p-S326-PIP4K2B = complex of ppk-2, phospho-ppk-2
  phospho-ppk-2: with O-phospho-L-serine at 326
  p-S326-PIP4K2B:p-S326-PIP4K2B = complex of 2 phospho-ppk-2
  p-S326-PIP4K2B:PIP4K2C = complex of ppk-2, phospho-ppk-2
  p-S207,T211-MAP2K6 (mek-1): with O-phospho-L-serine at 207, O-phospho-L-threonine at 211
PMID: 23193159
Follows, from another pathway: Phosphorylated MKK3/MKK6 migrates to nucleus (in activated TAK1 mediates p38 MAPK activation)
Followed by: step 5

Reaction 5: PIN1 binds phosphorylated PIP4K2B
Inputs: pinn-1 + p-S326-PIP4K2B dimers
Outputs: p-S326-PIP4K2B dimers:PIN1
Takes place in: nucleoplasm
Where:
  p-S326-PIP4K2B dimers:PIN1 = complex of pinn-1, p-S326-PIP4K2B dimers
PMID: 23193159

Genes (4): mek-1, pinn-1, pipp-4P, ppk-2